Nanchangia anserum C64

Carbohydrate-active enzymes of this genome, by CAZy family (locus or protein name [GenBank protein]).
Taxonomy ID: 2692125
Lineage: cellular organisms; Bacteria; Bacillati; Actinomycetota; Actinomycetes; Actinomycetales; Actinomycetaceae; Nanchangia
Glycoside Hydrolases (GH) in 22 proteins; GlycosylTransferases (GT) in 21 proteins; Carbohydrate Esterases (CE) in 2 proteins; Carbohydrate-Binding Modules (CBM) in 5 proteins

GH1 (2): H8R18_06330 [QOX81382.1]; H8R18_00845 [QOX81963.1]
GH3 (1): H8R18_00540 [QOX81905.1]
GH13 (5): H8R18_04810 (fragment) [QOX81140.1]; H8R18_07105 [QOX81512.1]; H8R18_02720 (TreS) [QOX82268.1]; H8R18_02725 [QOX82269.1]; H8R18_04505 (TreY) [QOX82608.1]
GH23 (1): H8R18_00655 [QOX81925.1]
GH32 (1): H8R18_05615 [QOX81263.1]
GH35 (1): H8R18_00560 [QOX81909.1]
GH36 (1): H8R18_03480 [QOX82388.1]
GH42 (2): H8R18_07695 [QOX81612.1]; H8R18_00490 [QOX81896.1]
GH43+CBM91 (1): H8R18_00550 [QOX81907.1]
GH77 (1): H8R18_04880 (MalQ) [QOX82612.1]
GH78 (1): H8R18_00830 [QOX81960.1]
GH106 (1): H8R18_00555 [QOX81908.1]
GHnc (1): H8R18_06285 [QOX81375.1]
GT2 (8): H8R18_01855 [QOX82131.1]; H8R18_01665 [QOX82102.1]; H8R18_04430 [QOX81083.1]; H8R18_01825 [QOX82126.1]; H8R18_01835 [QOX82128.1]; H8R18_01830 [QOX82127.1]; H8R18_01785 [QOX82554.1]; H8R18_07070 [QOX82640.1]
GT4 (6): H8R18_01675 [QOX82103.1]; H8R18_01645 [QOX82098.1]; H8R18_04965 [QOX81165.1]; H8R18_03665 (GlgA) [QOX82413.1]; H8R18_03570 [QOX82402.1]; H8R18_04135 [QOX82488.1]
GT28 (1): H8R18_03055 (MurG) [QOX82579.1]
GT39 (1): H8R18_06300 [QOX81378.1]
GT51 (2): H8R18_08475 [QOX81737.1]; H8R18_00010 [QOX82531.1]
GT119 (2): H8R18_03050 (FtsW) [QOX82318.1]; H8R18_00885 [QOX81969.1]
GTnc (1): H8R18_01695 [QOX82107.1]
CE4 (1): H8R18_05040 [QOX81176.1]
CE9 (1): H8R18_02645 [QOX82258.1]
CBM48+GH13 (3): H8R18_04510 (TreZ) [QOX81092.1]; H8R18_04500 (GlgX) [QOX81091.1]; H8R18_02750 (GlgX) [QOX82273.1]
CBM50 (1): H8R18_02975 [QOX82305.1]